A KEGG organism pathway
Organism: Musicola paradisiaca (Prokaryotes > Bacteria > Enterobacteria > Musicola)
Projected from a reference pathway through KEGG orthologs, so not all of it need apply to this organism.

## Reactions
* L-4-Hydroxyphenylglycine + L-Arginine + L-Serine => Nocardicin G. 5 ATP + 3 L-4-Hydroxyphenylglycine + L-Arginine + L-Serine + H2O <=> 5 AMP + 5 Diphosphate + Nocardicin G + L-4-Hydroxyphenylglycyl-L-arginine (R10880). Catalysed by MbtH protein: Dd703_1493, Dd703_3057, Dd703_3058.
* L-Aspartate => 4-Phospho-L-aspartate. ATP + L-Aspartate <=> ADP + 4-Phospho-L-aspartate (R00480, EC 2.7.2.4). Catalysed by aspartate kinase: Dd703_0462; bifunctional aspartokinase / homoserine dehydrogenase 1: Dd703_0572; bifunctional aspartokinase / homoserine dehydrogenase 2: Dd703_3790.
* Sulfate => Adenylyl sulfate. ATP + Sulfate <=> Diphosphate + Adenylyl sulfate (R00529, EC 2.7.7.4). Catalysed by sulfate adenylyltransferase subunit 1: Dd703_0863; sulfate adenylyltransferase subunit 2: Dd703_0862.
* Pyruvate + L-Aspartate 4-semialdehyde => (2S,4S)-4-Hydroxy-2,3,4,5-tetrahydrodipicolinate. L-Aspartate 4-semialdehyde + Pyruvate <=> (2S,4S)-4-Hydroxy-2,3,4,5-tetrahydrodipicolinate + H2O (R10147, EC 4.3.3.7). Catalysed by 4-hydroxy-tetrahydrodipicolinate synthase: Dd703_0301, Dd703_0689, Dd703_1072, Dd703_1329, Dd703_1441, Dd703_1815, Dd703_3919.
* (2S,4S)-4-Hydroxy-2,3,4,5-tetrahydrodipicolinate => 2,3,4,5-Tetrahydrodipicolinate. 2,3,4,5-Tetrahydrodipicolinate + NAD+ + H2O <=> (2S,4S)-4-Hydroxy-2,3,4,5-tetrahydrodipicolinate + NADH + H+ (R04198, EC 1.17.1.8). Catalysed by 4-hydroxy-tetrahydrodipicolinate reductase: Dd703_0591.
* (2S,4S)-4-Hydroxy-2,3,4,5-tetrahydrodipicolinate => 2,3,4,5-Tetrahydrodipicolinate. 2,3,4,5-Tetrahydrodipicolinate + NADP+ + H2O <=> (2S,4S)-4-Hydroxy-2,3,4,5-tetrahydrodipicolinate + NADPH + H+ (R04199, EC 1.17.1.8). Catalysed by 4-hydroxy-tetrahydrodipicolinate reductase: Dd703_0591.
* L-Tyrosine + 4-Hydroxyphenylglyoxylate => L-4-Hydroxyphenylglycine + 3-(4-Hydroxyphenyl)pyruvate. 4-Hydroxyphenylglyoxylate + L-Tyrosine <=> L-4-Hydroxyphenylglycine + 3-(4-Hydroxyphenyl)pyruvate (R06626, EC 2.6.1.103). Catalysed by (S)-3,5-dihydroxyphenylglycine transaminase: Dd703_3064.

## Other genes on the map
* Dd703_0269: aspartate-semialdehyde dehydrogenase [K00133; EC 1.2.1.11]

This pathway is Monobactam biosynthesis - Musicola paradisiaca.
KEGG pathway dda00261
Class: Metabolism > Biosynthesis of other secondary metabolites

Monobactams are beta-lactam antibiotics containing a monocyclic beta-lactam nucleus, which is structurally different from penicillin and cephalosporin core structures with another fused ring. This diagram shows biosynthesis of nocardicin A, a naturally occurring monobactam, via the pentapeptide formed by condensation of L-4-hydroxyphenylglycine (L-pHPG), L-arginine and L-serine. Other naturally occurring monobactams are also shown but the biosynthetic pathway is not yet fully characterized. Sulfazecin and other 3-aminomonobactamic acid derivatives are derived from serine or threonine, and tabtoxinine-beta-lactam is a phytotoxin. Aztreonam, a synthetic monobactam originally isolated as SQ 26,180 from Chromobacterium violaceum, is the first clinically used monobactam.
